Scavenging by Class B Receptors

Organism: Bos taurus
Source: Reactome R-BTA-3000471; GO: receptor-mediated endocytosis (GO:0006898)

Inferred computationally, by protein orthology, from the curated human pathway; names of forms and residue numbers follow that pathway's proteins.

PMID: 16712941, 19388903

Parent pathway: Binding and Uptake of Ligands by Scavenger Receptors

Steps, following the curated links (steps without a link are placed after those that make their inputs):

1. SCARB1 (SR-BI, CLA-1) binds ligands
Equation: Ligands of SR-BI [extracellular region] + SCARB1-2 [plasma membrane] → SCARB1:Ligand [plasma membrane]
Where:
  Ligands of SR-BI = any of LDL, acetylated LDL, oxidized LDL, spherical HDL, LPS
  LDL = complex of 690 PL, APOB(28-4563), 1500 CHEST, 670 CHOL, 170 TAGs
  PL = phospholipid
  CHEST = cholesteryl ester
  CHOL = cholesterol
  TAGs = triglyceride
  acetylated LDL = complex of 690 PL, AcK-APOB(28-4563), 1500 CHEST, 670 CHOL, 170 TAGs
  AcK-APOB(28-4563): with N6-acetyl-L-lysine
  oxidized LDL = complex of 690 PL, 10xdHF-10xglutamyl semialdehyde (Pro)-6xL-tyrosine residue-3xOxoH-2xmodified L-lysine residue-N'-formyl-L-kynurenine-APOB(28-4563), 7-ketocholesterol, lysoPC, 1500 CHEST, hydroperoxy fatty acid, 670 CHOL, hydroxy fatty acid, 170 TAGs
  10xdHF-10xglutamyl semialdehyde (Pro)-6xL-tyrosine residue-3xOxoH-2xmodified L-lysine residue-N'-formyl-L-kynurenine-APOB(28-4563): with L-tyrosine residue at 2665, L-tyrosine residue at 2845, L-tyrosine residue at 4019, L-tyrosine residue at 4531, L-tyrosine residue at 680, L-tyrosine residue at 883, N'-formyl-L-kynurenine at 583, Oxohistidine (from histidine) at 2507, Oxohistidine (from histidine) at 4529, Oxohistidine (from histidine) at 596, dihydroxyphenylalanine (Phe) at 1020, dihydroxyphenylalanine (Phe) at 144, dihydroxyphenylalanine (Phe) at 276, dihydroxyphenylalanine (Phe) at 3295, dihydroxyphenylalanine (Phe) at 3923, dihydroxyphenylalanine (Phe) at 3926, 2 x dihydroxyphenylalanine (Phe) at 4380, dihydroxyphenylalanine (Phe) at 4451, dihydroxyphenylalanine (Phe) at 56, glutamyl semialdehyde (Pro) at 1007, glutamyl semialdehyde (Pro) at 145, glutamyl semialdehyde (Pro) at 2620, glutamyl semialdehyde (Pro) at 2659, glutamyl semialdehyde (Pro) at 3262, glutamyl semialdehyde (Pro) at 3293, glutamyl semialdehyde (Pro) at 3310, glutamyl semialdehyde (Pro) at 3593, glutamyl semialdehyde (Pro) at 65, glutamyl semialdehyde (Pro) at 663, modified L-lysine residue at 2195, modified L-lysine residue at 2208
  lysoPC = lysophosphatidylcholine
  spherical HDL = complex of 140 PL, 4 APOA1(25-267), 160 CHEST, 40 CHOL, 20 TAGs
  LPS = lipopolysaccharide
  SCARB1:Ligand = complex of Ligands of SR-BI, SCARB1-2
PMID: 9254056, 9211901, 15576377, 11861652, 9409200, 10103054, 12138091, 12651854
Leads to: step 2

2. SCARB1:ligand is endocytosed
Equation: SCARB1:Endocytosed Ligand [plasma membrane] → SCARB1:Endocytosed Ligand [endocytic vesicle membrane]
Where:
  SCARB1:Endocytosed Ligand = complex of SCARB1-2, Endocytosed Ligands of SR-BI
  Endocytosed Ligands of SR-BI = any of LDL, acetylated LDL, oxidized LDL, LPS
PMID: 15576377, 9211901, 16368683, 17710648, 9409200, 9148942, 17876058, 10103054, 14726519, 15866482, 12651854, 16488891

3. CD5L (AIM) binds bacterial ligands
Equation: CD5L + LPS,LTA → CD5L:Bacterial ligand
Location: extracellular region
Where:
  LPS,LTA = any of LPS, LTA
  LTA = lipoteichoic acid
  CD5L:Bacterial ligand = complex of CD5L, LPS,LTA
PMID: 24583716, 39333069, 23562157, 20519120, 30324136, 16030018, 39477921

4. CD5L (AIM) binds damage-associated patterns (DAMPs)
Equation: CD5L + DAMP ligand of CD5L → CD5L:DAMP ligand
Location: extracellular region
Where:
  DAMP ligand of CD5L = any of HMGB1, PRDX1, S100A9
  CD5L:DAMP ligand = complex of CD5L, DAMP ligand of CD5L
PMID: 39333069, 23562157, 26726878, 34525359, 20519120, 30324136, 38006711, 39477921

5. Platelet glycoprotein IV:ligand (CD36:ligand) is endocytosed
Equation: Platelet glycoprotein IV:Ligand [plasma membrane] → Platelet glycoprotein IV:Ligand [endocytic vesicle membrane]
Where:
  Platelet glycoprotein IV:Ligand = complex of Ligands of CD36, 4xPalmC-CD36
  Ligands of CD36 = any of oxidized LDL, zymosan, LTA, oxidised phospholipid, PS, PI, spherical HDL, LCFAs
  zymosan = (1->3)-beta-D-glucan
  PS = 3-sn-phosphatidyl-L-serine
  PI = 1-phosphatidyl-1D-myo-inositol(1-)
  LCFAs = long-chain fatty acid
  4xPalmC-CD36: with S-palmitoyl-L-cysteine at 3, S-palmitoyl-L-cysteine at 464, S-palmitoyl-L-cysteine at 466, S-palmitoyl-L-cysteine at 7
PMID: 19740737, 18558917, 12947091, 17876058, 18458151

Participating genes (8): APOA1, APOB, CD36, CD5L, HMGB1, PRDX1, S100A9, SCARB1